A KEGG organism pathway
Organism: Mycolicibacterium brumae (Prokaryotes > Bacteria > Actinomycetota > Mycolicibacterium)
Genes are placed on KEGG's reference pathway by orthology. The organism may not use every step.
Only part of this genome's gene assignments is listed here.

## Reaction sequence 1 (genes listed for only part of it)
(1) CO2 + D-Ribulose 1,5-bisphosphate => 3-Phospho-D-glycerate. Reaction R00024.
(2) 3-Phospho-D-glycerate => 3-Phospho-D-glyceroyl phosphate. ATP + 3-Phospho-D-glycerate <=> ADP + 3-Phospho-D-glyceroyl phosphate (R01512, EC 2.7.2.3). Catalysed by phosphoglycerate kinase: L2Z93_002161.
(3) 3-Phospho-D-glyceroyl phosphate => D-Glyceraldehyde 3-phosphate. D-Glyceraldehyde 3-phosphate + Orthophosphate + NAD+ <=> 3-Phospho-D-glyceroyl phosphate + NADH + H+ (R01061, EC 1.2.1.12). Catalysed by glyceraldehyde 3-phosphate dehydrogenase (phosphorylating): gap (L2Z93_002162).
(4) D-Glyceraldehyde 3-phosphate <=> Glycerone phosphate (R01015, EC 5.3.1.1). Catalysed by triosephosphate isomerase (TIM): tpiA (L2Z93_002160).
(5) D-Glyceraldehyde 3-phosphate + Glycerone phosphate => D-Fructose 1,6-bisphosphate. D-Fructose 1,6-bisphosphate <=> Glycerone phosphate + D-Glyceraldehyde 3-phosphate (R01068, EC 4.1.2.13). Catalysed by fructose-bisphosphate aldolase, class II: fbaA (L2Z93_003502).
(6) D-Fructose 1,6-bisphosphate => D-Fructose 6-phosphate. D-Fructose 1,6-bisphosphate + H2O <=> D-Fructose 6-phosphate + Orthophosphate (R00762, EC 3.1.3.11). Catalysed by fructose-1,6-bisphosphatase II: glpX (L2Z93_000811).
(7) D-Fructose 6-phosphate + D-Glyceraldehyde 3-phosphate => D-Erythrose 4-phosphate + D-Xylulose 5-phosphate. Reaction R01067.
(8) D-Erythrose 4-phosphate + Glycerone phosphate => Sedoheptulose 1,7-bisphosphate. Sedoheptulose 1,7-bisphosphate <=> Glycerone phosphate + D-Erythrose 4-phosphate (R01829, EC 4.1.2.13). Catalysed by fructose-bisphosphate aldolase, class II: fbaA.
(9) From the product of step 7: D-Erythrose 4-phosphate + D-Fructose 6-phosphate => Sedoheptulose 7-phosphate + D-Glyceraldehyde 3-phosphate. Sedoheptulose 7-phosphate + D-Glyceraldehyde 3-phosphate <=> D-Erythrose 4-phosphate + D-Fructose 6-phosphate (R08575, EC 2.2.1.2). Catalysed by transaldolase: tal (L2Z93_002153).
(10) From the product of step 8: Sedoheptulose 1,7-bisphosphate => Sedoheptulose 7-phosphate. Reaction R01845.
(11) Sedoheptulose 7-phosphate + D-Glyceraldehyde 3-phosphate => D-Ribose 5-phosphate + D-Xylulose 5-phosphate. Reaction R01641.
(12) D-Ribose 5-phosphate <=> D-Ribulose 5-phosphate (R01056, EC 5.3.1.6). Catalysed by ribose 5-phosphate isomerase B: L2Z93_002538.
(13) From the product of step 11: D-Xylulose 5-phosphate => D-Ribulose 5-phosphate. D-Ribulose 5-phosphate <=> D-Xylulose 5-phosphate (R01529, EC 5.1.3.1). Catalysed by ribulose-phosphate 3-epimerase: rpe (L2Z93_002177).
(14) D-Ribulose 5-phosphate => D-Ribulose 1,5-bisphosphate. Reaction R01523.

## Further reactions
Phosphoenolpyruvate => Oxaloacetate. Orthophosphate + Oxaloacetate <=> H2O + Phosphoenolpyruvate + CO2 (R00345, EC 4.1.1.31). Catalysed by phosphoenolpyruvate carboxylase: ppc (L2Z93_002158).

Name of this pathway: Carbon fixation in photosynthetic organisms - Mycolicibacterium brumae
KEGG pathway mbrm00710
Class: Metabolism > Energy metabolism
